Transport, Outer Membrane in bacterium endosymbiont of Mortierella elongata FMR23 6
Subsystem of EMBL GEMs bacterium endosymbiont of Mortierella elongata FMR23 6, a genome-scale metabolic model of bacterium endosymbiont of Mortierella elongata FMR23 6. It holds 5 reactions and 1 gene.
The model file names no subsystems; reactions are grouped by the subsystem or pathway that their identifiers have in BiGG, VMH, KEGG or MetaCyc, so a group may be only a fragment of its pathway.

1. Fe-enterobactin transport via ton system (extracellular) (FEENTERtonex)
   Fe-enterobactin [extracellular space] + H+ [periplasm] -> H+ [cytosol] + Fe-enterobactin [periplasm]

2. Guanine transport via diffusion (extracellular to periplasm) (GUAtex)
   Guanine [extracellular space] <-> Guanine [periplasm]
   Genes: WP_045365545.1

3. 4-hydroxyphenylacetate transport via diffusion (extracellular to periplasm) (HPAtex)
   4-Hydroxyphenylacetate [extracellular space] <-> 4-Hydroxyphenylacetate [periplasm]

4. KDO(2)-lipid IV A transport via vector (periplasm to extracellular) (K2L4Atex)
   KDO(2)-lipid IV(A) [periplasm] -> KDO(2)-lipid IV(A) [extracellular space]

5. Toluene  outer membrane porin transport (TOLtex)
   Toluene [extracellular space] <-> Toluene [periplasm]
   Genes: WP_045365545.1